Cobalamin transport and metabolism - Bremerella volcania
KEGG pathway bvo04980
Organism: Bremerella volcania (Prokaryotes > Bacteria > Planctomycetota > Bremerella)
Derived from the reference map by orthology, which does not show that the pathway is active here.
Class: Organismal Systems > Digestive system

[Interactions and regulation (reference wiring, genes placed by orthology)]
- yvqK activates Cob(II)alamin by binding.

[Genes]
- yvqK (Pan97_21170): Cob(I)yrinic acid a,c-diamide adenosyltransferase [K00798; EC 2.5.1.17]
- metH (Pan97_10090): Methionine synthase [K00548; EC 2.1.1.13]
